Organism: Zea mays Tzi8
Source: MaizeGDB_E2P2_Tzi8 E2P2 pathway table (computationally predicted pathway/genome database)

Reactions in order:
1. octanoate + ATP + coenzyme A => octanoyl-CoA + AMP + diphosphate (EC 6.2.1.3)
   enzyme: long-chain-fatty-acid--CoA ligase, encoded by Zm00042ab084060, Zm00042ab096150, Zm00042ab121980, Zm00042ab141670, Zm00042ab157370, Zm00042ab161850, Zm00042ab161970, Zm00042ab163160, Zm00042ab204160, Zm00042ab204950, Zm00042ab209230, Zm00042ab210390, Zm00042ab223210, Zm00042ab393760, Zm00042ab411310, Zm00042ab423630, Zm00042ab427340, Zm00042ab437470, Zm00042ab455030, Zm00042ab455040
2. octanoyl-CoA + dioxygen => (2E)-oct-2-enoyl-CoA + hydrogen peroxide (EC 1.3.3.6)
   enzyme: acyl-CoA oxidase, encoded by Zm00042ab084400, Zm00042ab084410, Zm00042ab126550, Zm00042ab152700, Zm00042ab172430, Zm00042ab270680, Zm00042ab270690, Zm00042ab294980, Zm00042ab393370, Zm00042ab396800, Zm00042ab443020
3. (2E)-oct-2-enoyl-CoA + H2O => (R)-3-hydroxyoctanoyl-CoA (EC 4.2.1.119)
   enzyme: enoyl-CoA hydratase 2, encoded by Zm00042ab090690, Zm00042ab106810, Zm00042ab220750, Zm00042ab336390, Zm00042ab371250, Zm00042ab390230
4. (R)-3-hydroxyoctanoyl-CoA + NAD+ => 3-oxooctanoyl-CoA + NADH + H+ (EC 1.1.1)
   no enzyme is linked to this step in the database
5. 4-coumarate + coenzyme A + ATP => (E)-4-coumaroyl-CoA + AMP + diphosphate (EC 6.2.1.12)
   enzyme: 4-coumarate--CoA ligase, encoded by Zm00042ab002700, Zm00042ab004770, Zm00042ab041590, Zm00042ab184730, Zm00042ab195920, Zm00042ab243670, Zm00042ab312100, Zm00042ab392790, Zm00042ab398810, Zm00042ab407120, Zm00042ab421970
6. (E)-4-coumaroyl-CoA + 3-oxooctanoyl-CoA + H2O => 4-coumaroylhexanoylmethane + 2 coenzyme A + CO2 (EC 2.3.1.-)
   no enzyme is linked to this step in the database

Genes (48): Zm00042ab084060, Zm00042ab096150, Zm00042ab121980, Zm00042ab141670, Zm00042ab157370, Zm00042ab161850, Zm00042ab161970, Zm00042ab163160, Zm00042ab204160, Zm00042ab204950, Zm00042ab209230, Zm00042ab210390, Zm00042ab223210, Zm00042ab393760, Zm00042ab411310, Zm00042ab423630, Zm00042ab427340, Zm00042ab437470, Zm00042ab455030, Zm00042ab455040, Zm00042ab084400, Zm00042ab084410, Zm00042ab126550, Zm00042ab152700, Zm00042ab172430, Zm00042ab270680, Zm00042ab270690, Zm00042ab294980, Zm00042ab393370, Zm00042ab396800, Zm00042ab443020, Zm00042ab090690, Zm00042ab106810, Zm00042ab220750, Zm00042ab336390, Zm00042ab371250, Zm00042ab390230, Zm00042ab002700, Zm00042ab004770, Zm00042ab041590, Zm00042ab184730, Zm00042ab195920, Zm00042ab243670, Zm00042ab312100, Zm00042ab392790, Zm00042ab398810, Zm00042ab407120, Zm00042ab421970

The pathway described above is: 6-gingerol analog biosynthesis (engineered)

Identifier: PWY-6920
Pathway class: Secondary Metabolite Biosynthesis
References: PMID 20836112, 16890967, 20836122

Summary (from the reference record of this pathway):
Ginger (Zingiber officinale) and turmeric (Curcuma longa) both belong to the ginger family (Zingiberaceae). They accumulate bioactive compounds in their rhizomes, gingerols in ginger and curcuminoids in turmeric [PMID 16890967]. Gingerols such as 6-gingerol, 6-dehydrogingerdione and 6-shogaol are known to have enormous human health beneficial effects, most notably anticancer. Gingerol biosynthesis is thus a highly desired target for bioengineer. However, the biosynthesis pathway of gingerols in planta is not fully understood [PMID 20836122, 16890967]. Recently, a combinatory pathway was successfully constructed and expressed in E. coli [PMID 20836122]. The system was composed of: 1) A short chain fatty acid CoA ligase from rice that efficiently converted octanoate, supplied in the medium, to octanoyl-CoA. 2) A portion of the beta oxidation pathway from yeast that included Pox1p (acyl-CoA oxidase) and Fox2p (bifunctional with 2-enoyl-CoA hydratase and 3S-hydroxyacyl-CoA dehydrogenase activities). This beta oxidation system converted octanoyl-CoA to its corresponding 3-oxoacyl-CoA, 3-oxooctanoyl-CoA. The yeast enzymes were chosen because of the bi-functional enzyme encoded by Fox2p so that only two enzymes, instead of three, are needed in the overall conversion. 3-oxoacyl-CoA thiolase was not over-expressed in this system so that over-produced 3-oxooctanoyl-CoA was not further metabolized via the rest of beta oxidation pathway. 3) A 4-coumarate CoA ligase from Lithospermum erythrorhizon that converted p-coumarate to p-coumaroyl-CoA. 4) And finally, a curcuminoid synthase (CUS) from rice that can effectively condense p-coumaroyl-CoA with 3-oxooctanoyl-CoA to form p-coumaroylhexanoylmethane, an analog of 6-dehydrogingerdione and 6-gingerol. The physiological role of the rice CUS in rice plants is unclear. Rice does not produce gingerols nor curcuminoids. Although several CUS have been identified from the curcuminoid-producing plant Curcuma longa [PMID 19622354, 19258320], it is not clear whether they have the same enzyme activity as the rice CUS in forming gingerol analogs. Gingerol synthase has not yet been identified in ginger [PMID 16890967]. The highest yield of p-coumaroylhexanoylmethane in the E. coli expression system was 84 mg/L.
